Organism: Solanum lycopersicum
Source: MapMan bin assignment (MapMan store resource 539)

Subgroup 1 (2):
LOC101245821 LOC101264840

Subgroup 2 (1):
LOC101245720

Cytosolic (1):
LOC101251763

MapMan bin: Lipid metabolism > glycerolipid metabolism > triacylglycerol biosynthesis > acyl-CoA:diacylglycerol acyltransferase activities
Identifier: 5.2.3.1
Parent bin: Lipid metabolism > glycerolipid metabolism > triacylglycerol biosynthesis
Child terms with annotated genes: Lipid metabolism > glycerolipid metabolism > triacylglycerol biosynthesis > acyl-CoA:diacylglycerol acyltransferase activities > acyl-CoA:diacylglycerol acyltransferase (DGAT1) (2); Lipid metabolism > glycerolipid metabolism > triacylglycerol biosynthesis > acyl-CoA:diacylglycerol acyltransferase activities > acyl-CoA:diacylglycerol acyltransferase (DGAT2) (1); Lipid metabolism > glycerolipid metabolism > triacylglycerol biosynthesis > acyl-CoA:diacylglycerol acyltransferase activities > cytosolic acyl-CoA:diacylglycerol acyltransferase (DGAT3) (1)
